Pathway: PI3K-Akt signaling pathway - Hyaena hyaena (striped hyena)
KEGG pathway hhv04151
Organism: Hyaena hyaena (striped hyena) (Eukaryotes > Animals > Mammals > Carnivora)
Genes are placed on KEGG's reference pathway by orthology. The organism may not use every step.
Class: Environmental Information Processing > Signal transduction

## Interactions and regulation (reference wiring, genes placed by orthology)
  STK11 activates PRKAA2/PRKAA1.
  PRKAA2/PRKAA1 activates the complex of TSC2 + TSC1.
  The complex of TSC2 + TSC1 inhibits RHEB.
  RHEB activates the complex of RPTOR + MTOR + MLST8.
  The complex of RPTOR + MTOR + MLST8 inhibits EIF4EBP1 by phosphorylation.
  EIF4EBP1 inhibits EIF4E2/EIF4E1B/EIF4E.
  AMP activates PRKAA2/PRKAA1.
  DDIT4 indirectly activates the complex of TSC2 + TSC1.
  MTOR activates RPS6KB2/RPS6KB1 by phosphorylation.
  RPS6KB2/RPS6KB1 activates EIF4B and RPS6/120232432 [RP-S6e]/120248530 [RP-S6e] by phosphorylation.
  EGF group (EGF, TGFA, EREG, AREG, FGF1, FGF2, FGF5, FGF16, FGF10, FGF4, FGF3, FGF18, FGF7, FGF17, FGF22, FGF8, FGF9, FGF6, FGF20, FGF19, FGF21, FGF23, NGF, BDNF, NTF3, NTF4, INS, IGF1, IGF2, PDGFA, PDGFB, PDGFC, PDGFD, CSF1, KITLG, FLT3LG, VEGFA, VEGFB, VEGFC, VEGFD, HGF, ANGPT1, ANGPT2, ANGPT4, EFNA5, EFNA2, EFNA4, EFNA3, EFNA1, GDNF, NRTN, PSPN, 120226895 [IGF2], 120221164 [HGF]) activates EGFR group (EGFR, ERBB2, ERBB3, ERBB4, FGFR1, FGFR2, FGFR3, FGFR4, NGFR, NTRK1, NTRK2, INSR, IGF1R, PDGFRA, PDGFRB, CSF1R, KIT, FLT3, FLT1, FLT4, KDR, MET, TEK, EPHA2, RET).
  EGFR group activates GRB2 and IRS1.
  GRB2 activates SOS2/SOS1.
  SOS2/SOS1 activates HRAS/KRAS/NRAS.
  HRAS/KRAS/NRAS activates RAF1 and PIK3CB group (PIK3CB, PIK3CD, PIK3CA, PIK3R1, PIK3R2, 120247089 [PIK3R1_2_3]).
  RAF1 activates MAP2K1/MAP2K2 by phosphorylation.
  MAP2K1/MAP2K2 activates MAPK1/MAPK3 by phosphorylation.
  PIK3CB group activates Phosphatidylinositol-3,4,5-trisphosphate.
  Phosphatidylinositol-3,4,5-trisphosphate activates PDPK1 and AKT3/AKT2/AKT1.
  PDPK1 activates RPS6KB2/RPS6KB1, PRKCA, PKN1/PKN2/PKN3, SGK1/SGK2/120241682 [SGK3] and AKT3/AKT2/AKT1 by phosphorylation.
  AKT3/AKT2/AKT1 activates NOS3, CREB1 group (CREB1, ATF2, ATF4, CREB3, CREB3L4, CREB3L1, CREB3L2, CREB3L3, CREB5, ATF6B), IKBKG/CHUK/IKBKB and MDM2/120234269 [MDM2] by phosphorylation.
  AKT3/AKT2/AKT1 inhibits RAF1, GSK3B, CDKN1A, CDKN1B, FOXO3, BAD, CASP9, the complex of TSC2 + TSC1 and NR4A1 by phosphorylation.
  AKT3/AKT2/AKT1 is linked to BRCA1 (relation type not given).
  GSK3B inhibits GYS2/GYS1, MYC and CCND1 by phosphorylation.
  CDKN1B inhibits the complex of CDK2/CDK4/CDK6 + CCND1 group (CCND1, CCND2, CCND3, CCNE2, CCNE1).
  CDKN1A inhibits the complex of CDK2/CDK4/CDK6 + CCND1 group.
  BAD inhibits BCL2L1 and BCL2.
  FOXO3 induces expression of CDKN1B, RBL2, PCK1/PCK2, G6PC3/G6PC1/G6PC2, FASLG and BCL2L11.
  NR4A1 inhibits RXRA and BCL2.
  IKBKG/CHUK/IKBKB indirectly activates NFKB1/RELA.
  NFKB1/RELA induces expression of BCL2L1 and MYB.
  CREB1 group induces expression of BCL2 and MCL1.
  MDM2/120234269 [MDM2] inhibits TP53.
  IRS1 activates PIK3CB group.
  TLR2/TLR4 activates RAC1.
  RAC1 activates PIK3CB group.
  PPP2CB group (PPP2CB, PPP2CA, PPP2R1A, PPP2R1B, PPP2R2C, PPP2R2A, PPP2R2D, PPP2R3B, PPP2R3A, PPP2R3C, PPP2R5A, PPP2R5D, PPP2R5E, PPP2R5B, PPP2R5C, 120221673 [PPP2R2], 120248361 [PPP2R2]) inhibits AKT3/AKT2/AKT1 by dephosphorylation.
  PRL group (PRL, OSM, IL2, IL6, IL4, IL7, IFNB1, EPO, CSF3, 120234210 [GH], 120223241 [IFNA], 120223242 [IFNA], 120239878 [IFNA]) activates the complex of GHR group (GHR, PRLR, OSMR, IL2RA, IL2RB, IL2RG, IL3RA, IL6R, IL4R, IL7R, IFNAR1, IFNAR2, EPOR, CSF3R) + JAK1/JAK2/JAK3.
  The complex of CD19 + PIK3AP1 activates PIK3CB group.
  SYK activates CD19 by phosphorylation.
  JAK1/JAK2/JAK3 activates PIK3CB group.
  THEM4 inhibits AKT3/AKT2/AKT1.
  VWF group (VWF, THBS1, THBS2, COMP, THBS4, THBS3, LAMC1, LAMB1, LAMA1, FN1, COL1A1, COL1A2, COL2A1, COL4A2, COL4A1, COL4A5, COL4A3, COL4A4, COL6A3, COL6A6, COL6A5, COL6A2, COL6A1, COL9A3, COL9A1, COL9A2, LAMA3, LAMA5, LAMA4, LAMB2, LAMB3, LAMB4, LAMC2, LAMC3, CHAD, RELN, SPP1, VTN, TNXB, TNC, TNN, TNR, IBSP, 120226842 [LAMA1_2], 120248554 [LAMA1_2], 120248571 [COL2A], 120232682 [COL4A], 120238480 [COL6A]) activates the complex of ITGA2B group (ITGA2B, ITGA1, ITGA2, ITGA3, ITGA4, ITGA5, ITGA6, ITGAV, ITGA7, ITGA8, ITGA9, ITGA10, ITGA11) + ITGB1 group (ITGB1, ITGB3, ITGB4, ITGB5, ITGB6, ITGB7, ITGB8) + PTK2.
  PTK2 activates PIK3CB group.
  MAGI1/MAGI2 activates PTEN.
  PTEN inhibits Phosphatidylinositol-3,4,5-trisphosphate by dephosphorylation.
  The complex of HSP90AB1/HSP90AA1/HSP90B1 + CDC37 activates AKT3/AKT2/AKT1.
  CRTC2 activates AKT3/AKT2/AKT1 by phosphorylation.
  PHLPP2/PHLPP1 inhibits AKT3/AKT2/AKT1 by dephosphorylation.
  TCL1A/TCL1B activates AKT3/AKT2/AKT1.
  YWHAQ group (YWHAQ, YWHAZ, YWHAB, YWHAE, YWHAH, YWHAG) inhibits FOXO3 and BAD.
  The complex of GNB1 group (GNB1, GNB2, GNB3, GNB4, GNB5, GNG2, GNG3, GNG4, GNG5, GNG7, GNG10, GNG11, GNG12, GNG14, GNG13, GNGT1, GNGT2, 120244574 [GNG5]) + F2R group (F2R, CHRM1, CHRM2, LPAR1, LPAR2, LPAR3, LPAR4, LPAR5, LPAR6) activates PIK3CG/PIK3R5/PIK3R6.
  PIK3CG/PIK3R5/PIK3R6 activates Phosphatidylinositol-3,4,5-trisphosphate.

## Genes
  GYS2 (120236006): glycogen synthase [K00693; EC 2.4.1.11]
  GYS1 (120242839): glycogen synthase [K00693; EC 2.4.1.11]
  PIK3CB (120220979): phosphatidylinositol 4,5-bisphosphate 3-kinase catalytic subunit beta isoform [K00922; EC 2.7.1.153]
  PIK3CD (120233608): phosphatidylinositol 4,5-bisphosphate 3-kinase catalytic subunit delta isoform isoform X1 [K00922; EC 2.7.1.153]
  PIK3CA (120246696): phosphatidylinositol 4,5-bisphosphate 3-kinase catalytic subunit alpha isoform [K00922; EC 2.7.1.153]
  G6PC3 (120222887): glucose-6-phosphatase 3 [K01084; EC 3.1.3.9]
  G6PC1 (120226088): glucose-6-phosphatase [K01084; EC 3.1.3.9]
  G6PC2 (120242838): glucose-6-phosphatase 2 isoform X1 [K01084; EC 3.1.3.9]
  PTEN (120235953): phosphatidylinositol 3,4,5-trisphosphate 3-phosphatase and dual-specificity protein phosphatase PTEN [K01110; EC 3.1.3.16, 3.1.3.48, 3.1.3.67]
  PCK1 (120234850): phosphoenolpyruvate carboxykinase, cytosolic [GTP] [K01596; EC 4.1.1.32]
  PCK2 (120247034): phosphoenolpyruvate carboxykinase [GTP], mitochondrial isoform X1 [K01596; EC 4.1.1.32]
  CDK4 (120248012): cyclin-dependent kinase 4 [K02089; EC 2.7.11.22]
  CDK6 (120247482): cyclin-dependent kinase 6 [K02091; EC 2.7.11.22]
  BAD (120240137): bcl2-associated agonist of cell death [K02158]
  BCL2 (120245032): apoptosis regulator Bcl-2 [K02161]
  CDK2 (120219963): cyclin-dependent kinase 2 isoform X1 [K02206; EC 2.7.11.22]
  MCL1 (120241269): induced myeloid leukemia cell differentiation protein Mcl-1 [K02539]
  NFKB1 (120222817): nuclear factor NF-kappa-B p105 subunit isoform X1 [K02580]
  NGF (120238779): beta-nerve growth factor [K02582]
  NGFR (120228984): tumor necrosis factor receptor superfamily member 16 [K02583]
  PIK3R1 (120219997): phosphatidylinositol 3-kinase regulatory subunit alpha isoform X1 [K02649]
  PIK3R2 (120239233): phosphatidylinositol 3-kinase regulatory subunit beta [K02649]
  120247089: phosphoinositide-3-kinase regulatory subunit alpha/beta/delta [K02649]
  PRKCA (120234190): protein kinase C alpha type [K02677; EC 2.7.11.13]
  HRAS (120223392): GTPase HRas isoform X1 [K02833]
  120232432: 40S ribosomal protein S6-like [K02991]
  RPS6 (120239889): 40S ribosomal protein S6 [K02991]
  120248530: 40S ribosomal protein S6-like [K02991]
  GSK3B (120242922): glycogen synthase kinase-3 beta isoform X1 [K03083; EC 2.7.11.26]
  SOS2 (120220282): son of sevenless homolog 2 isoform X1 [K03099]
  SOS1 (120244628): son of sevenless homolog 1 isoform X1 [K03099]
  NTRK1 (120244665): high affinity nerve growth factor receptor [K03176; EC 2.7.10.1]
  EIF4B (120247235): eukaryotic translation initiation factor 4B isoform X1 [K03258]
  EIF4E2 (120233322): eukaryotic translation initiation factor 4E type 2 isoform X1 [K03259]
  EIF4E1B (120236763): eukaryotic translation initiation factor 4E type 1B [K03259]
  EIF4E (120246616): eukaryotic translation initiation factor 4E isoform X1 [K03259]
  PPP2R1A (120222367): serine/threonine-protein phosphatase 2A 65 kDa regulatory subunit A alpha isoform [K03456]
  PPP2R1B (120229915): serine/threonine-protein phosphatase 2A 65 kDa regulatory subunit A beta isoform isoform X1 [K03456]
  VWF (120221153): von Willebrand factor [K03900]
  F2R (120240736): proteinase-activated receptor 1 [K03914]
  HSP90AB1 (120231200): heat shock protein HSP 90-beta [K04079]
  HSP90AA1 (120244587): heat shock protein HSP 90-alpha [K04079]
  CHRM1 (120249162): muscarinic acetylcholine receptor M1 [K04129]
  CHRM2 (120224207): muscarinic acetylcholine receptor M2 [K04130]
  LPAR6 (120220839): lysophosphatidic acid receptor 6 [K04273]
  LPAR4 (120226556): lysophosphatidic acid receptor 4 [K04275]
  LPAR1 (120237558): lysophosphatidic acid receptor 1 [K04289]
  LPAR2 (120229195): lysophosphatidic acid receptor 2 [K04291]
  LPAR3 (120241648): lysophosphatidic acid receptor 3 [K04294]
  GNG12 (120220331): guanine nucleotide-binding protein G(I)/G(S)/G(O) subunit gamma-12 [K04347]
  GNG14 (120245305): putative guanine nucleotide-binding protein G(I)/G(S)/G(O) subunit gamma-14 [K04347]
  120221673: uncharacterized protein LOC120221673 [K04354]
  PPP2R2C (120231861): protein phosphatase 2, regulatory subunit B, gamma [K04354]
  PPP2R2A (120244090): serine/threonine-protein phosphatase 2A 55 kDa regulatory subunit B alpha isoform isoform X1 [K04354]
  PPP2R2D (120245371): LOW QUALITY PROTEIN: serine/threonine-protein phosphatase 2A 55 kDa regulatory subunit B delta isoform [K04354]
  120248361: serine/threonine-protein phosphatase 2A 55 kDa regulatory subunit B beta isoform [K04354]
  BDNF (120220096): brain-derived neurotrophic factor [K04355]
  NTF3 (120221154): neurotrophin-3 [K04356]
  EGF (120236138): pro-epidermal growth factor isoform X1 [K04357]
  FGF5 (120222265): fibroblast growth factor 5 isoform X1 [K04358]
  FGF16 (120224487): fibroblast growth factor 16 [K04358]
  FGF10 (120233064): fibroblast growth factor 10 [K04358]
  FGF4 (120233875): fibroblast growth factor 4 [K04358]
  FGF3 (120233886): fibroblast growth factor 3 [K04358]
  FGF18 (120234087): fibroblast growth factor 18 [K04358]
  FGF7 (120235046): fibroblast growth factor 7 [K04358]
  FGF17 (120239484): fibroblast growth factor 17 isoform X1 [K04358]
  FGF22 (120242355): fibroblast growth factor 22 isoform X1 [K04358]
  FGF8 (120243219): fibroblast growth factor 8 isoform X1 [K04358]
  FGF9 (120247465): fibroblast growth factor 9 [K04358]
  FGF6 (120247728): fibroblast growth factor 6 [K04358]
  FGF20 (120248082): fibroblast growth factor 20 [K04358]
  PDGFA (120227991): platelet-derived growth factor subunit A isoform X1 [K04359]
  NTRK2 (120224500): BDNF/NT-3 growth factors receptor [K04360; EC 2.7.10.1]
  EGFR (120238884): epidermal growth factor receptor isoform X1 [K04361; EC 2.7.10.1]
  FGFR1 (120238662): fibroblast growth factor receptor 1 isoform X1 [K04362; EC 2.7.10.1]
  PDGFRA (120222584): platelet-derived growth factor receptor alpha [K04363; EC 2.7.10.1]
  GRB2 (120228194): growth factor receptor-bound protein 2 [K04364]
  RAF1 (120231327): RAF proto-oncogene serine/threonine-protein kinase isoform X1 [K04366; EC 2.7.11.1]
  MAP2K1 (120221655): dual specificity mitogen-activated protein kinase kinase 1 [K04368; EC 2.7.12.2]
  MAP2K2 (120242086): dual specificity mitogen-activated protein kinase kinase 2 [K04369; EC 2.7.12.2]
  MAPK1 (120238830): mitogen-activated protein kinase 1 isoform X1 [K04371; EC 2.7.11.24]
  MAPK3 (120242212): mitogen-activated protein kinase 3 isoform X1 [K04371; EC 2.7.11.24]
  ATF4 (120235229): cyclic AMP-dependent transcription factor ATF-4 [K04374]
  MYC (120240874): myc proto-oncogene protein [K04377]
  PPP2CB (120223033): serine/threonine-protein phosphatase 2A catalytic subunit beta isoform [K04382; EC 3.1.3.16]
  PPP2CA (120238508): serine/threonine-protein phosphatase 2A catalytic subunit alpha isoform [K04382; EC 3.1.3.16]
  FASLG (120224200): tumor necrosis factor ligand superfamily member 6 [K04389]
  RAC1 (120227958): ras-related C3 botulinum toxin substrate 1 isoform X1 [K04392]
  CASP9 (120229837): caspase-9 isoform X1 [K04399; EC 3.4.22.62]
  JAK2 (120230974): tyrosine-protein kinase JAK2 isoform X1 [K04447; EC 2.7.10.2]
  ATF2 (120243894): cyclic AMP-dependent transcription factor ATF-2 isoform X1 [K04450]
  TP53 (120231386): cellular tumor antigen p53 isoform X1 [K04451]
  AKT3 (120235277): RAC-gamma serine/threonine-protein kinase [K04456; EC 2.7.11.1]
  AKT2 (120244696): RAC-beta serine/threonine-protein kinase [K04456; EC 2.7.11.1]
  AKT1 (120247774): RAC-alpha serine/threonine-protein kinase [K04456; EC 2.7.11.1]
  NR4A1 (120237917): nuclear receptor subfamily 4 group A member 1 [K04465]
  CHUK (120243217): inhibitor of nuclear factor kappa-B kinase subunit alpha isoform X1 [K04467; EC 2.7.11.10]
  CCND1 (120233874): G1/S-specific cyclin-D1 [K04503]
  INS (120226896): insulin [K04526]
  INSR (120244875): insulin receptor isoform X1 [K04527; EC 2.7.10.1]
  GNB1 (120242569): guanine nucleotide-binding protein G(I)/G(S)/G(T) subunit beta-1 [K04536]
  GNB2 (120223690): guanine nucleotide-binding protein G(I)/G(S)/G(T) subunit beta-2 isoform X1 [K04537]
  GNB4 (120246690): guanine nucleotide-binding protein subunit beta-4 [K04538]
  GNB5 (120235024): guanine nucleotide-binding protein subunit beta-5 isoform X1 [K04539]
  GNG3 (120249175): guanine nucleotide-binding protein G(I)/G(S)/G(O) subunit gamma-3 [K04540]
  GNG4 (120241831): guanine nucleotide-binding protein G(I)/G(S)/G(O) subunit gamma-4 [K04541]
  GNG5 (120241642): guanine nucleotide-binding protein G(I)/G(S)/G(O) subunit gamma-5 [K04542]
  120244574: guanine nucleotide-binding protein G(I)/G(S)/G(O) subunit gamma-5-like [K04542]
  GNG7 (120242329): guanine nucleotide-binding protein G(I)/G(S)/G(O) subunit gamma-7 [K04543]
  GNG10 (120237008): guanine nucleotide-binding protein G(I)/G(S)/G(O) subunit gamma-10 [K04545]
  GNG11 (120234397): guanine nucleotide-binding protein G(I)/G(S)/G(O) subunit gamma-11 [K04546]
  GNG13 (120241598): guanine nucleotide-binding protein G(I)/G(S)/G(O) subunit gamma-13 [K04547]
  GNGT1 (120234413): guanine nucleotide-binding protein G(T) subunit gamma-T1 isoform X1 [K04548]
  GNGT2 (120229112): guanine nucleotide-binding protein G(I)/G(S)/G(O) subunit gamma-T2 [K04549]
  BCL2L1 (120235381): bcl-2-like protein 1 [K04570]
  THBS2 (120222978): thrombospondin-2 [K04659]
  COMP (120229185): cartilage oligomeric matrix protein [K04659]
  THBS4 (120242026): thrombospondin-4 [K04659]
  THBS3 (120244686): thrombospondin-3 isoform X1 [K04659]
  RPS6KB2 (120233932): ribosomal protein S6 kinase beta-2 isoform X1 [K04688; EC 2.7.11.1]
  RPS6KB1 (120241926): ribosomal protein S6 kinase beta-1 isoform X1 [K04688; EC 2.7.11.1]
  RELA (120240185): transcription factor p65 [K04735]
  IL3RA (120240554): interleukin-3 receptor subunit alpha isoform X1 [K04737]
  IL6R (120221504): interleukin-6 receptor subunit alpha [K05055]
  OSMR (120239789): oncostatin-M-specific receptor subunit beta [K05057]
  CSF3R (120244920): granulocyte colony-stimulating factor receptor isoform X1 [K05061]
  IL2RA (120237209): interleukin-2 receptor subunit alpha [K05068]
  IL2RB (120241202): interleukin-2 receptor subunit beta isoform X1 [K05069]
  IL2RG (120246070): cytokine receptor common subunit gamma isoform X1 [K05070]
  IL4R (120249049): interleukin-4 receptor subunit alpha isoform X1 [K05071]
  IL7R (120242483): interleukin-7 receptor subunit alpha [K05072]
  EPOR (120244462): erythropoietin receptor [K05079]
  GHR (120233060): growth hormone receptor [K05080]
  PRLR (120242456): prolactin receptor isoform X1 [K05081]
  ERBB2 (120229105): receptor tyrosine-protein kinase erbB-2 isoform X1 [K05083; EC 2.7.10.1]
  ERBB3 (120219930): receptor tyrosine-protein kinase erbB-3 [K05084; EC 2.7.10.1]
  ERBB4 (120245818): receptor tyrosine-protein kinase erbB-4 [K05085; EC 2.7.10.1]
  IGF1R (120233674): insulin-like growth factor 1 receptor isoform X1 [K05087; EC 2.7.10.1]
  PDGFRB (120236611): platelet-derived growth factor receptor beta [K05089; EC 2.7.10.1]
  CSF1R (120236560): macrophage colony-stimulating factor 1 receptor [K05090; EC 2.7.10.1]
  KIT (120222581): mast/stem cell growth factor receptor Kit isoform X1 [K05091; EC 2.7.10.1]
  FLT3 (120247007): receptor-type tyrosine-protein kinase FLT3 [K05092; EC 2.7.10.1]
  FGFR2 (120244115): fibroblast growth factor receptor 2 isoform X1 [K05093; EC 2.7.10.1]
  FGFR3 (120231844): fibroblast growth factor receptor 3 isoform X1 [K05094; EC 2.7.10.1]
  FGFR4 (120236775): fibroblast growth factor receptor 4 isoform X1 [K05095; EC 2.7.10.1]
  FLT1 (120247154): vascular endothelial growth factor receptor 1 isoform X1 [K05096; EC 2.7.10.1]
  FLT4 (120225370): vascular endothelial growth factor receptor 3 isoform X1 [K05097; EC 2.7.10.1]
  KDR (120243048): vascular endothelial growth factor receptor 2 [K05098; EC 2.7.10.1]
  MET (120223826): hepatocyte growth factor receptor isoform X1 [K05099; EC 2.7.10.1]
  EPHA2 (120229831): ephrin type-A receptor 2 isoform X1 [K05103; EC 2.7.10.1]
  TEK (120223605): angiopoietin-1 receptor [K05121; EC 2.7.10.1]
  RET (120249234): proto-oncogene tyrosine-protein kinase receptor Ret [K05126; EC 2.7.10.1]
  IFNAR1 (120229314): interferon alpha/beta receptor 1 [K05130]
  IFNAR2 (120229615): interferon alpha/beta receptor 2 [K05131]
  IL6 (120236228): interleukin-6 isoform X1 [K05405]
  120223241: interferon alpha-like [K05414]
  120223242: interferon alpha-like [K05414]
  120239878: interferon alpha-like [K05414]
  IFNB1 (120239877): interferon beta [K05415]
  OSM (120227876): oncostatin-M [K05418]
  CSF3 (120229088): granulocyte colony-stimulating factor [K05423]
  IL2 (120238026): interleukin-2 [K05429]
  IL4 (120223325): interleukin-4 [K05430]
  IL7 (120223141): interleukin-7 [K05431]
  EPO (120223657): erythropoietin isoform X1 [K05437]
  120234210: somatotropin [K05438]
  PRL (120235246): prolactin [K05439]
  VEGFA (120231199): vascular endothelial growth factor A [K05448]
  VEGFC (120222108): vascular endothelial growth factor C [K05449]
  VEGFD (120232932): vascular endothelial growth factor D [K05449]
  PDGFC (120223081): platelet-derived growth factor C isoform X1 [K05450]
  PDGFD (120246757): platelet-derived growth factor D [K05450]
  GDNF (120244146): glial cell line-derived neurotrophic factor isoform X1 [K05452]
  CSF1 (120244521): macrophage colony-stimulating factor 1 isoform X1 [K05453]
  FLT3LG (120244135): fms-related tyrosine kinase 3 ligand isoform X1 [K05454]
  IGF1 (120245431): insulin-like growth factor I isoform X1 [K05459]
  120221164: hepatocyte growth factor-like [K05460]
  HGF (120245413): hepatocyte growth factor [K05460]
  KITLG (120237065): kit ligand isoform X1 [K05461]
  EFNA5 (120240773): ephrin-A5 [K05462]
  EFNA2 (120242369): ephrin-A2 [K05462]
  EFNA4 (120244682): ephrin-A4 isoform X1 [K05462]
  EFNA3 (120244722): ephrin-A3 isoform X1 [K05462]
  EFNA1 (120244725): ephrin-A1 [K05462]
  ANGPT1 (120222328): angiopoietin-1 isoform X1 [K05465]
  ANGPT2 (120221654): angiopoietin-2 isoform X1 [K05466]
  ANGPT4 (120235433): angiopoietin-4 [K05467]
  MAGI2 (120236338): atrophin-1 interacting protein 1 [K05629]
  MAGI1 (120236958): atrophin-1 interacting protein 3 (BAI1-associated protein 1) [K05631]
  LAMC1 (120245832): laminin subunit gamma-1 [K05635]
  LAMB1 (120241848): laminin subunit beta-1 [K05636]
  LAMA1 (120221358): laminin subunit alpha-1 isoform X1 [K05637]
  120226842: laminin, alpha 1/2 [K05637]
  120248554: laminin, alpha 1/2 [K05637]
  FN1 (120232421): fibronectin isoform X1 [K05717]
  ITGB1 (120222633): integrin beta-1 [K05719]
  PTK2 (120232325): focal adhesion kinase 1 isoform X1 [K05725; EC 2.7.10.2]
  SYK (120237950): tyrosine-protein kinase SYK isoform X1 [K05855; EC 2.7.10.2]
  CREB1 (120220409): cyclic AMP-responsive element-binding protein 1 isoform X1 [K05870]
  PKN1 (120245309): serine/threonine-protein kinase N1 isoform X1 [K06071; EC 2.7.11.13]
  COL1A1 (120229071): collagen alpha-1(I) chain [K06236]
  COL1A2 (120234406): collagen alpha-2(I) chain [K06236]
  COL4A2 (120228347): collagen alpha-2(IV) chain [K06237]
  COL4A1 (120228350): collagen alpha-1(IV) chain [K06237]
  COL4A5 (120232677): collagen alpha-5(IV) chain isoform X1 [K06237]
  120232682: collagen alpha-6(IV) chain-like [K06237]
  COL4A3 (120249144): collagen alpha-3(IV) chain [K06237]
  COL4A4 (120249150): collagen alpha-4(IV) chain [K06237]
  COL6A3 (120229528): LOW QUALITY PROTEIN: collagen alpha-3(VI) chain [K06238]
  COL6A6 (120238460): collagen alpha-6(VI) chain [K06238]
  120238480: collagen alpha-4(VI) chain-like isoform X1 [K06238]
  COL6A5 (120238481): collagen alpha-5(VI) chain [K06238]
  COL6A2 (120248667): collagen alpha-2(VI) chain isoform X1 [K06238]
  COL6A1 (120248672): collagen alpha-1(VI) chain [K06238]
  LAMA3 (120220603): laminin subunit alpha-3 isoform X1 [K06240]
  LAMA5 (120234952): laminin subunit alpha-5 isoform X1 [K06240]
  LAMA4 (120245249): laminin subunit alpha-4 isoform X1 [K06241]
  LAMB2 (120229288): laminin subunit beta-2 [K06243]
  LAMB3 (120230488): laminin subunit beta-3 [K06244]
  LAMB4 (120241868): LOW QUALITY PROTEIN: laminin subunit beta-4 [K06245]
  LAMC2 (120245845): laminin subunit gamma-2 [K06246]
  LAMC3 (120230169): laminin subunit gamma-3 [K06247]
  CHAD (120229159): chondroadherin [K06248]
  RELN (120236357): reelin isoform X1 [K06249; EC 3.4.21.-]
  SPP1 (120226352): osteopontin isoform X1 [K06250]
  VTN (120244887): vitronectin [K06251]
  TNXB (120221928): tenascin-X [K06252]
  TNC (120236956): tenascin isoform X1 [K06252]
  TNN (120238563): tenascin-N [K06252]
  TNR (120238587): tenascin-R isoform X1 [K06252]
  IBSP (120226351): integrin binding sialoprotein [K06253]
  PDPK1 (120241500): 3-phosphoinositide-dependent protein kinase 1 [K06276; EC 2.7.11.1]
  CD19 (120242187): B-lymphocyte antigen CD19 [K06465]
  ITGA2B (120222277): integrin alpha-IIb [K06476]
  ITGA1 (120248041): integrin alpha-1 [K06480]
  ITGA2 (120248043): integrin alpha-2 isoform X1 [K06481]
  ITGA3 (120229011): integrin alpha-3 isoform X1 [K06482]
  ITGA4 (120236690): integrin alpha-4 [K06483]
  ITGA5 (120220031): integrin alpha-5 [K06484]
  ITGA6 (120236401): integrin alpha-6 isoform X1 [K06485]
  ITGAV (120241461): integrin alpha-V isoform X1 [K06487]
  ITGB3 (120244266): integrin beta-3 isoform X1 [K06493]
  ITGB4 (120228176): integrin beta-4 isoform X1 [K06525]
  ITGA7 (120219960): integrin alpha-7 [K06583]
  ITGA8 (120236917): integrin alpha-8 isoform X1 [K06584]
  ITGA9 (120235085): integrin alpha-9 isoform X1 [K06585]
  ITGA10 (120220700): integrin alpha-10 [K06586]
  ITGA11 (120221272): integrin alpha-11 [K06587]
  ITGB5 (120245869): integrin beta-5 [K06588]
  ITGB6 (120235312): integrin beta-6 isoform X1 [K06589]
  ITGB7 (120247227): integrin beta-7 [K06590]
  ITGB8 (120236225): integrin beta-8 isoform X1 [K06591]
  CDKN1B (120236900): cyclin-dependent kinase inhibitor 1B [K06624]
  CDKN1A (120233834): cyclin-dependent kinase inhibitor 1 [K06625]
  CCNE2 (120219657): G1/S-specific cyclin-E2 [K06626]
  CCNE1 (120231725): G1/S-specific cyclin-E1 [K06626]
  YWHAE (120245536): 14-3-3 protein epsilon [K06630]
  120234269: LOW QUALITY PROTEIN: E3 ubiquitin-protein ligase Mdm2-like [K06643; EC 2.3.2.27]
  MDM2 (120240795): E3 ubiquitin-protein ligase Mdm2 isoform X1 [K06643; EC 2.3.2.27]
  PRKAA2 (120236224): 5'-AMP-activated protein kinase catalytic subunit alpha-2 [K07198; EC 2.7.11.31]
  PRKAA1 (120239782): 5'-AMP-activated protein kinase catalytic subunit alpha-1 isoform X1 [K07198; EC 2.7.11.31]
  MTOR (120233604): serine/threonine-protein kinase mTOR [K07203; EC 2.7.11.1]
  RPTOR (120228136): regulatory associated protein of mTOR [K07204]
  EIF4EBP1 (120238652): eukaryotic translation initiation factor 4E-binding protein 1 [K07205]
  TSC1 (120230192): hamartin isoform X1 [K07206]
  TSC2 (120241477): tuberin isoform X1 [K07207]
  RHEB (120230931): GTP-binding protein Rheb [K07208]
  IKBKB (120233999): inhibitor of nuclear factor kappa-B kinase subunit beta [K07209; EC 2.7.11.10]
  IKBKG (120226622): NF-kappa-B essential modulator [K07210]
  STK11 (120242405): serine/threonine-protein kinase 11 [K07298; EC 2.7.11.1]
  GNB3 (120220432): guanine nucleotide-binding protein G(I)/G(S)/G(T) subunit beta-3 [K07825]
  GNG2 (120247989): guanine nucleotide-binding protein G(I)/G(S)/G(O) subunit gamma-2 [K07826]
  KRAS (120223531): GTPase KRas [K07827]
  NRAS (120243068): GTPase NRas [K07828]
  COL9A3 (120234938): collagen alpha-3(IX) chain [K08131]
  COL9A1 (120240927): collagen alpha-1(IX) chain [K08131]
  COL9A2 (120247870): collagen alpha-2(IX) chain [K08131]
  MLST8 (120241586): target of rapamycin complex subunit LST8 [K08266]
  DDIT4 (120247588): DNA-damage-inducible transcript 4 [K08270]
  LPAR5 (120220467): lysophosphatidic acid receptor 5 [K08390]
  RXRA (120247307): retinoic acid receptor RXR-alpha [K08524]
  TGFA (120236624): protransforming growth factor alpha isoform X1 [K08774]
  CREB5 (120230339): cyclic AMP-responsive element-binding protein 5 isoform X1 [K09047]
  CREB3 (120221289): cyclic AMP-responsive element-binding protein 3 isoform X1 [K09048]
  CREB3L4 (120221513): cyclic AMP-responsive element-binding protein 3-like protein 4 isoform X1 [K09048]
  CREB3L1 (120228497): cyclic AMP-responsive element-binding protein 3-like protein 1 [K09048]
  CREB3L2 (120232978): cyclic AMP-responsive element-binding protein 3-like protein 2 [K09048]
  CREB3L3 (120242085): cyclic AMP-responsive element-binding protein 3-like protein 3 [K09048]
  ATF6B (120221927): cyclic AMP-dependent transcription factor ATF-6 beta isoform X1 [K09049]
  FOXO3 (120235194): forkhead box protein O3 [K09408]
  MYB (120238340): transcriptional activator Myb [K09420]
  HSP90B1 (120245709): endoplasmin [K09487]
  CDC37 (120244469): cell division cycle protein 37 [K09554]
  AREG (120231060): amphiregulin [K09782]
  EREG (120231054): proepiregulin [K09784]
  CCND2 (120247732): G1/S-specific cyclin-D2 [K10151]
  CCND3 (120238692): G1/S-specific cyclin-D3 isoform X1 [K10152]
  TLR2 (120233209): toll-like receptor 2 isoform X1 [K10159]
  TLR4 (120240966): toll-like receptor 4 [K10160]
  TCL1A (120246908): T-cell leukemia/lymphoma 1A [K10167]
  BRCA1 (120226086): breast cancer type 1 susceptibility protein isoform X1 [K10605; EC 2.3.2.27]
  JAK1 (120232606): tyrosine-protein kinase JAK1 [K11217; EC 2.7.10.2]
  JAK3 (120239234): tyrosine-protein kinase JAK3 [K11218; EC 2.7.10.2]
  PPP2R3B (120240557): serine/threonine-protein phosphatase 2A regulatory subunit B'' subunit beta isoform X1 [K11583]
  PPP2R3A (120248228): serine/threonine-protein phosphatase 2A regulatory subunit B'' subunit alpha [K11583]
  PPP2R3C (120248601): serine/threonine-protein phosphatase 2A regulatory subunit B'' subunit gamma isoform X1 [K11583]
  PPP2R5A (120230498): serine/threonine-protein phosphatase 2A 56 kDa regulatory subunit alpha isoform isoform X1 [K11584]
  PPP2R5D (120231211): serine/threonine-protein phosphatase 2A 56 kDa regulatory subunit delta isoform isoform X1 [K11584]
  PPP2R5E (120238408): serine/threonine-protein phosphatase 2A 56 kDa regulatory subunit epsilon isoform isoform X1 [K11584]
  PPP2R5B (120240155): serine/threonine-protein phosphatase 2A 56 kDa regulatory subunit beta isoform [K11584]
  PPP2R5C (120244579): serine/threonine-protein phosphatase 2A 56 kDa regulatory subunit gamma isoform isoform X1 [K11584]
  PIK3AP1 (120230592): phosphoinositide 3-kinase adapter protein 1 [K12230]
  NTF4 (120240806): neurotrophin-4 [K12457]
  NOS3 (120230927): nitric oxide synthase, endothelial isoform X1 [K13242; EC 1.14.13.39]
  SGK1 (120238347): serum/glucocorticoid-regulated kinase 1 [K13302; EC 2.7.11.1]
  SGK2 (120242610): serum/glucocorticoid-regulated kinase 2 [K13303; EC 2.7.11.1]
  120241682: serum/glucocorticoid-regulated kinase 3 [K13304; EC 2.7.11.1]
  IGF2 (120225512): insulin-like growth factor II isoform X1 [K13769]
  120226895: insulin-like growth factor II isoform X1 [K13769]
  IRS1 (120249142): insulin receptor substrate 1 [K16172]
  YWHAQ (120231148): 14-3-3 protein theta [K16197]
  YWHAZ (120232842): 14-3-3 protein zeta/delta [K16197]
  YWHAB (120242603): 14-3-3 protein beta/alpha [K16197]
  YWHAH (120227869): 14-3-3 protein eta [K16198]
  YWHAG (120239308): 14-3-3 protein gamma [K16198]
  RBL2 (120237907): retinoblastoma-like protein 2 isoform X1 [K16332]
  CRTC2 (120221507): CREB-regulated transcription coactivator 2 [K16333]
  THEM4 (120241207): acyl-coenzyme A thioesterase THEM4 [K16339; EC 3.1.2.2]
  PHLPP2 (120225070): PH domain and leucine-rich repeat-containing protein phosphatase [K16340; EC 3.1.3.16]
  PHLPP1 (120245035): PH domain and leucine-rich repeat-containing protein phosphatase [K16340; EC 3.1.3.16]
  BCL2L11 (120231559): bcl-2-like protein 11 isoform X1 [K16341]
  TCL1B (120246907): T-cell leukemia/lymphoma 1B [K16836]
  THBS1 (120232244): thrombospondin-1 [K16857]
  VEGFB (120240107): vascular endothelial growth factor B isoform X1 [K16858]
  PDGFB (120233377): platelet-derived growth factor subunit B [K17386]
  FGF1 (120234333): fibroblast growth factor 1 isoform X1 [K18496]
  FGF2 (120238033): LOW QUALITY PROTEIN: fibroblast growth factor 2 [K18497]
  COL2A1 (120239042): collagen alpha-1(II) chain isoform X1 [K19719]
  120248571: collagen type II alpha [K19719]
  PIK3CG (120241845): phosphatidylinositol 4,5-bisphosphate 3-kinase catalytic subunit gamma isoform [K21289; EC 2.7.1.153]
  PIK3R5 (120231403): phosphoinositide 3-kinase regulatory subunit 5 isoform X1 [K21290]
  PIK3R6 (120231484): phosphoinositide 3-kinase regulatory subunit 6 [K21290]
  FGF23 (120247734): fibroblast growth factor 23 [K22428]
  FGF21 (120243454): fibroblast growth factor 21 [K22429]
  FGF19 (120233885): fibroblast growth factor 19 [K22603]
  PKN2 (120219767): serine/threonine-protein kinase N2 [K23691; EC 2.7.11.13]
  PKN3 (120230180): serine/threonine-protein kinase N3 [K23692; EC 2.7.11.13]
  NRTN (120227750): neurturin [K25414]
  PSPN (120223289): persephin [K25416]
